Fatty acid biosynthesis - Haemophilus influenzae 10810 (serotype b)
KEGG pathway hiu00061
Organism: Haemophilus influenzae 10810 (serotype b) (Prokaryotes > Bacteria > other Gammaproteobacteria > Haemophilus)
Projected from a reference pathway through KEGG orthologs, so not all of it need apply to this organism.
Class: Metabolism > Lipid metabolism

[Fatty acid biosynthesis, elongation (module M00083, complete in this genome)]
(1) Acetyl-[acyl-carrier protein] + Malonyl-[acyl-carrier protein] => Acetoacetyl-[acp]. Acetyl-[acyl-carrier protein] + Malonyl-[acyl-carrier protein] <=> Acetoacetyl-[acp] + CO2 + Acyl-carrier protein (R04355, EC 2.3.1.41). Catalysed by 3-oxoacyl-[acyl-carrier-protein] synthase I: HIB_16930.
(2) Acetoacetyl-[acp] <=> (3R)-3-Hydroxybutanoyl-[acyl-carrier protein]. (3R)-3-Hydroxybutanoyl-[acyl-carrier protein] + NADP+ <=> Acetoacetyl-[acp] + NADPH + H+ (R04533, EC 1.1.1.100). Catalysed by 3-oxoacyl-[acyl-carrier protein] reductase: HIB_02080.
(3) (3R)-3-Hydroxybutanoyl-[acyl-carrier protein] <=> But-2-enoyl-[acyl-carrier protein]. (3R)-3-Hydroxybutanoyl-[acyl-carrier protein] <=> But-2-enoyl-[acyl-carrier protein] + H2O (R04428, EC 4.2.1.59). Catalysed by 3-hydroxyacyl-[acyl-carrier protein] dehydratase / trans-2-decenoyl-[acyl-carrier protein] isomerase: HIB_14900; 3-hydroxyacyl-[acyl-carrier-protein] dehydratase: HIB_12210.
(4) But-2-enoyl-[acyl-carrier protein] <=> Butyryl-[acp]. Butyryl-[acp] + NAD+ <=> But-2-enoyl-[acyl-carrier protein] + NADH + H+ (R04429, EC 1.3.1.9). Catalysed by enoyl-[acyl-carrier protein] reductase I: HIB_19080. Alternatively: Butyryl-[acp] + NADP+ <=> But-2-enoyl-[acyl-carrier protein] + NADPH + H+ (R04430, EC 1.3.1.10). Catalysed by enoyl-[acyl-carrier protein] reductase I: HIB_19080.
(5) Butyryl-[acp] + Malonyl-[acyl-carrier protein] => 3-Oxohexanoyl-[acp]. Butyryl-[acp] + Malonyl-[acyl-carrier protein] <=> 3-Oxohexanoyl-[acp] + CO2 + Acyl-carrier protein (R04952, EC 2.3.1.41). Catalysed by 3-oxoacyl-[acyl-carrier-protein] synthase I: HIB_16930.
(6) 3-Oxohexanoyl-[acp] <=> (3R)-3-Hydroxyhexanoyl-[acyl-carrier protein]. (3R)-3-Hydroxyhexanoyl-[acyl-carrier protein] + NADP+ <=> 3-Oxohexanoyl-[acp] + NADPH + H+ (R04953, EC 1.1.1.100). Catalysed by 3-oxoacyl-[acyl-carrier protein] reductase: HIB_02080.
(7) (3R)-3-Hydroxyhexanoyl-[acyl-carrier protein] <=> trans-Hex-2-enoyl-[acp]. (3R)-3-Hydroxyhexanoyl-[acyl-carrier protein] <=> trans-Hex-2-enoyl-[acp] + H2O (R04954, EC 4.2.1.59). Catalysed by 3-hydroxyacyl-[acyl-carrier protein] dehydratase / trans-2-decenoyl-[acyl-carrier protein] isomerase: HIB_14900; 3-hydroxyacyl-[acyl-carrier-protein] dehydratase: HIB_12210.
(8) trans-Hex-2-enoyl-[acp] <=> Hexanoyl-[acp]. Hexanoyl-[acp] + NAD+ <=> trans-Hex-2-enoyl-[acp] + NADH + H+ (R04955, EC 1.3.1.9). Catalysed by enoyl-[acyl-carrier protein] reductase I: HIB_19080. Alternatively: Hexanoyl-[acp] + NADP+ <=> trans-Hex-2-enoyl-[acp] + NADPH + H+ (R04956, EC 1.3.1.10). Catalysed by enoyl-[acyl-carrier protein] reductase I: HIB_19080.
(9) Hexanoyl-[acp] + Malonyl-[acyl-carrier protein] => 3-Oxooctanoyl-[acp]. Hexanoyl-[acp] + Malonyl-[acyl-carrier protein] <=> 3-Oxooctanoyl-[acp] + CO2 + Acyl-carrier protein (R04957, EC 2.3.1.41). Catalysed by 3-oxoacyl-[acyl-carrier-protein] synthase I: HIB_16930.
(10) 3-Oxooctanoyl-[acp] <=> (3R)-3-Hydroxyoctanoyl-[acyl-carrier protein]. (3R)-3-Hydroxyoctanoyl-[acyl-carrier protein] + NADP+ <=> 3-Oxooctanoyl-[acp] + NADPH + H+ (R04536, EC 1.1.1.100). Catalysed by 3-oxoacyl-[acyl-carrier protein] reductase: HIB_02080.
(11) (3R)-3-Hydroxyoctanoyl-[acyl-carrier protein] <=> trans-Oct-2-enoyl-[acp]. (3R)-3-Hydroxyoctanoyl-[acyl-carrier protein] <=> trans-Oct-2-enoyl-[acp] + H2O (R04537, EC 4.2.1.59). Catalysed by 3-hydroxyacyl-[acyl-carrier protein] dehydratase / trans-2-decenoyl-[acyl-carrier protein] isomerase: HIB_14900; 3-hydroxyacyl-[acyl-carrier-protein] dehydratase: HIB_12210.
(12) trans-Oct-2-enoyl-[acp] <=> Octanoyl-[acp]. Octanoyl-[acp] + NAD+ <=> trans-Oct-2-enoyl-[acp] + NADH + H+ (R04958, EC 1.3.1.9). Catalysed by enoyl-[acyl-carrier protein] reductase I: HIB_19080. Alternatively: Octanoyl-[acp] + NADP+ <=> trans-Oct-2-enoyl-[acp] + NADPH + H+ (R04959, EC 1.3.1.10). Catalysed by enoyl-[acyl-carrier protein] reductase I: HIB_19080.
(13) Octanoyl-[acp] + Malonyl-[acyl-carrier protein] => 3-Oxodecanoyl-[acp]. Octanoyl-[acp] + Malonyl-[acyl-carrier protein] <=> 3-Oxodecanoyl-[acp] + CO2 + Acyl-carrier protein (R04960, EC 2.3.1.41). Catalysed by 3-oxoacyl-[acyl-carrier-protein] synthase I: HIB_16930.
(14) 3-Oxodecanoyl-[acp] <=> (3R)-3-Hydroxydecanoyl-[acyl-carrier protein]. (3R)-3-Hydroxydecanoyl-[acyl-carrier protein] + NADP+ <=> 3-Oxodecanoyl-[acp] + NADPH (R04534, EC 1.1.1.100). Catalysed by 3-oxoacyl-[acyl-carrier protein] reductase: HIB_02080.
(15) (3R)-3-Hydroxydecanoyl-[acyl-carrier protein] <=> trans-Dec-2-enoyl-[acp]. (3R)-3-Hydroxydecanoyl-[acyl-carrier protein] <=> trans-Dec-2-enoyl-[acp] + H2O (R04535, EC 4.2.1.59). Catalysed by 3-hydroxyacyl-[acyl-carrier protein] dehydratase / trans-2-decenoyl-[acyl-carrier protein] isomerase: HIB_14900; 3-hydroxyacyl-[acyl-carrier-protein] dehydratase: HIB_12210.
(16) trans-Dec-2-enoyl-[acp] <=> Decanoyl-[acp]. Decanoyl-[acp] + NAD+ <=> trans-Dec-2-enoyl-[acp] + NADH + H+ (R04961, EC 1.3.1.9). Catalysed by enoyl-[acyl-carrier protein] reductase I: HIB_19080. Alternatively: Decanoyl-[acp] + NADP+ <=> trans-Dec-2-enoyl-[acp] + NADPH + H+ (R04962, EC 1.3.1.10). Catalysed by enoyl-[acyl-carrier protein] reductase I: HIB_19080.
(17) Decanoyl-[acp] + Malonyl-[acyl-carrier protein] => 3-Oxododecanoyl-[acp]. Decanoyl-[acp] + Malonyl-[acyl-carrier protein] <=> 3-Oxododecanoyl-[acp] + CO2 + Acyl-carrier protein (R04963, EC 2.3.1.41). Catalysed by 3-oxoacyl-[acyl-carrier-protein] synthase I: HIB_16930.
(18) 3-Oxododecanoyl-[acp] <=> (3R)-3-Hydroxydodecanoyl-[acyl-carrier protein]. (3R)-3-Hydroxydodecanoyl-[acyl-carrier protein] + NADP+ <=> 3-Oxododecanoyl-[acp] + NADPH + H+ (R04964, EC 1.1.1.100). Catalysed by 3-oxoacyl-[acyl-carrier protein] reductase: HIB_02080.
(19) (3R)-3-Hydroxydodecanoyl-[acyl-carrier protein] <=> trans-Dodec-2-enoyl-[acp]. (3R)-3-Hydroxydodecanoyl-[acyl-carrier protein] <=> trans-Dodec-2-enoyl-[acp] + H2O (R04965, EC 4.2.1.59). Catalysed by 3-hydroxyacyl-[acyl-carrier protein] dehydratase / trans-2-decenoyl-[acyl-carrier protein] isomerase: HIB_14900; 3-hydroxyacyl-[acyl-carrier-protein] dehydratase: HIB_12210.
(20) trans-Dodec-2-enoyl-[acp] <=> Dodecanoyl-[acyl-carrier protein]. Dodecanoyl-[acyl-carrier protein] + NAD+ <=> trans-Dodec-2-enoyl-[acp] + NADH + H+ (R04724, EC 1.3.1.9). Catalysed by enoyl-[acyl-carrier protein] reductase I: HIB_19080. Alternatively: Dodecanoyl-[acyl-carrier protein] + NADP+ <=> trans-Dodec-2-enoyl-[acp] + NADPH + H+ (R04725, EC 1.3.1.10). Catalysed by enoyl-[acyl-carrier protein] reductase I: HIB_19080.
(21) Dodecanoyl-[acyl-carrier protein] + Malonyl-[acyl-carrier protein] => 3-Oxotetradecanoyl-[acp]. Dodecanoyl-[acyl-carrier protein] + Malonyl-[acyl-carrier protein] <=> 3-Oxotetradecanoyl-[acp] + CO2 + Acyl-carrier protein (R04726, EC 2.3.1.41). Catalysed by 3-oxoacyl-[acyl-carrier-protein] synthase I: HIB_16930.
(22) 3-Oxotetradecanoyl-[acp] <=> (3R)-3-Hydroxytetradecanoyl-[acyl-carrier protein]. (3R)-3-Hydroxytetradecanoyl-[acyl-carrier protein] + NADP+ <=> 3-Oxotetradecanoyl-[acp] + NADPH + H+ (R04566, EC 1.1.1.100). Catalysed by 3-oxoacyl-[acyl-carrier protein] reductase: HIB_02080.
(23) (3R)-3-Hydroxytetradecanoyl-[acyl-carrier protein] <=> trans-Tetradec-2-enoyl-[acp]. (3R)-3-Hydroxytetradecanoyl-[acyl-carrier protein] <=> trans-Tetradec-2-enoyl-[acp] + H2O (R04568, EC 4.2.1.59). Catalysed by 3-hydroxyacyl-[acyl-carrier protein] dehydratase / trans-2-decenoyl-[acyl-carrier protein] isomerase: HIB_14900; 3-hydroxyacyl-[acyl-carrier-protein] dehydratase: HIB_12210.
(24) trans-Tetradec-2-enoyl-[acp] <=> Tetradecanoyl-[acp]. Tetradecanoyl-[acp] + NAD+ <=> trans-Tetradec-2-enoyl-[acp] + NADH + H+ (R04966, EC 1.3.1.9). Catalysed by enoyl-[acyl-carrier protein] reductase I: HIB_19080. Alternatively: Tetradecanoyl-[acp] + NADP+ <=> trans-Tetradec-2-enoyl-[acp] + NADPH + H+ (R04967, EC 1.3.1.10). Catalysed by enoyl-[acyl-carrier protein] reductase I: HIB_19080.
(25) Tetradecanoyl-[acp] + Malonyl-[acyl-carrier protein] => 3-Oxohexadecanoyl-[acp]. Tetradecanoyl-[acp] + Malonyl-[acyl-carrier protein] <=> 3-Oxohexadecanoyl-[acp] + CO2 + Acyl-carrier protein (R04968, EC 2.3.1.41). Catalysed by 3-oxoacyl-[acyl-carrier-protein] synthase I: HIB_16930.
(26) 3-Oxohexadecanoyl-[acp] <=> (3R)-3-Hydroxypalmitoyl-[acyl-carrier protein]. (3R)-3-Hydroxypalmitoyl-[acyl-carrier protein] + NADP+ <=> 3-Oxohexadecanoyl-[acp] + NADPH + H+ (R04543, EC 1.1.1.100). Catalysed by 3-oxoacyl-[acyl-carrier protein] reductase: HIB_02080.
(27) (3R)-3-Hydroxypalmitoyl-[acyl-carrier protein] <=> trans-Hexadec-2-enoyl-[acp]. (3R)-3-Hydroxypalmitoyl-[acyl-carrier protein] <=> trans-Hexadec-2-enoyl-[acp] + H2O (R04544, EC 4.2.1.59). Catalysed by 3-hydroxyacyl-[acyl-carrier protein] dehydratase / trans-2-decenoyl-[acyl-carrier protein] isomerase: HIB_14900; 3-hydroxyacyl-[acyl-carrier-protein] dehydratase: HIB_12210.
(28) trans-Hexadec-2-enoyl-[acp] <=> Hexadecanoyl-[acp]. Hexadecanoyl-[acp] + NAD+ <=> trans-Hexadec-2-enoyl-[acp] + NADH + H+ (R04969, EC 1.3.1.9). Catalysed by enoyl-[acyl-carrier protein] reductase I: HIB_19080. Alternatively: Hexadecanoyl-[acp] + NADP+ <=> trans-Hexadec-2-enoyl-[acp] + NADPH + H+ (R04970, EC 1.3.1.10). Catalysed by enoyl-[acyl-carrier protein] reductase I: HIB_19080.

[Fatty acid biosynthesis, initiation (module M00082, complete in this genome)]
(1) Acetyl-CoA <=> Malonyl-CoA. ATP + Acetyl-CoA + HCO3- <=> ADP + Orthophosphate + Malonyl-CoA (R00742, EC 6.4.1.2). Catalysed by acetyl-CoA carboxylase, biotin carboxylase subunit: HIB_11100; acetyl-CoA carboxylase carboxyl transferase subunit alpha: HIB_05170; acetyl-CoA carboxylase carboxyl transferase subunit beta: HIB_14150; acetyl-CoA carboxylase biotin carboxyl carrier protein: HIB_11090.
(2) Malonyl-CoA => Malonyl-[acyl-carrier protein]. Malonyl-CoA + Acyl-carrier protein <=> CoA + Malonyl-[acyl-carrier protein] (R01626, EC 2.3.1.39). Catalysed by [acyl-carrier-protein] S-malonyltransferase: HIB_02090.
(3) From the substrate of step 1: Acetyl-CoA => Acetyl-[acyl-carrier protein]. Reaction R01624. No gene is listed for this step.
(4) Acetyl-[acyl-carrier protein] + Malonyl-[acyl-carrier protein] => Acetoacetyl-[acp]. Reaction R04355 (HIB_16930), as in step 1 of module M00083.
Alternative to steps 3-4: Acetyl-CoA + Malonyl-[acyl-carrier protein] => Acetoacetyl-[acp]. Acetyl-CoA + Malonyl-[acyl-carrier protein] <=> Acetoacetyl-[acp] + CoA + CO2 (R10707, EC 2.3.1.180). Catalysed by 3-oxoacyl-[acyl-carrier-protein] synthase III: HIB_02100.

[Further reactions]
Hexadecanoic acid => Palmitoyl-CoA. ATP + Hexadecanoic acid + CoA <=> AMP + Palmitoyl-CoA + Diphosphate (R01280, EC 6.2.1.3). Catalysed by long-chain-fatty-acid---CoA ligase: HIB_00020, HIB_05010.
Acyl-[acyl-carrier protein] + Malonyl-[acyl-carrier protein] => 3-Oxoacyl-[acyl-carrier protein]. Acyl-[acyl-carrier protein] + Malonyl-[acyl-carrier protein] <=> 3-Oxoacyl-[acyl-carrier protein] + CO2 + Acyl-carrier protein (R02768, EC 2.3.1.41). Catalysed by 3-oxoacyl-[acyl-carrier-protein] synthase I: HIB_16930.
3-Oxoacyl-[acyl-carrier protein] <=> (3R)-3-Hydroxyacyl-[acyl-carrier protein]. (3R)-3-Hydroxyacyl-[acyl-carrier protein] + NADP+ <=> 3-Oxoacyl-[acyl-carrier protein] + NADPH + H+ (R02767, EC 1.1.1.100). Catalysed by 3-oxoacyl-[acyl-carrier protein] reductase: HIB_02080.
(3R)-3-Hydroxyacyl-[acyl-carrier protein] <=> trans-2,3-Dehydroacyl-[acyl-carrier protein]. (3R)-3-Hydroxyacyl-[acyl-carrier protein] <=> trans-2,3-Dehydroacyl-[acyl-carrier protein] + H2O (R10208, EC 4.2.1.59). Catalysed by 3-hydroxyacyl-[acyl-carrier protein] dehydratase / trans-2-decenoyl-[acyl-carrier protein] isomerase: HIB_14900; 3-hydroxyacyl-[acyl-carrier-protein] dehydratase: HIB_12210.
trans-2,3-Dehydroacyl-[acyl-carrier protein] <=> Acyl-[acyl-carrier protein]. Acyl-[acyl-carrier protein] + NAD+ <=> trans-2,3-Dehydroacyl-[acyl-carrier protein] + NADH + H+ (R01403, EC 1.3.1.9). Catalysed by enoyl-[acyl-carrier protein] reductase I: HIB_19080.
trans-2,3-Dehydroacyl-[acyl-carrier protein] <=> Acyl-[acyl-carrier protein]. Acyl-[acyl-carrier protein] + NADP+ <=> trans-2,3-Dehydroacyl-[acyl-carrier protein] + NADPH + H+ (R01404, EC 1.3.1.10). Catalysed by enoyl-[acyl-carrier protein] reductase I: HIB_19080.
Hexadecanoyl-[acp] + Malonyl-[acyl-carrier protein] => 3-Oxostearoyl-[acp]. Hexadecanoyl-[acp] + Malonyl-[acyl-carrier protein] <=> 3-Oxostearoyl-[acp] + Acyl-carrier protein + CO2 (R07762, EC 2.3.1.41). Catalysed by 3-oxoacyl-[acyl-carrier-protein] synthase I: HIB_16930.
3-Oxostearoyl-[acp] <=> (3R)-3-Hydroxyoctadecanoyl-[acyl-carrier protein]. 3-Oxostearoyl-[acp] + NADPH + H+ <=> (3R)-3-Hydroxyoctadecanoyl-[acyl-carrier protein] + NADP+ (R07763, EC 1.1.1.100). Catalysed by 3-oxoacyl-[acyl-carrier protein] reductase: HIB_02080.
(3R)-3-Hydroxyoctadecanoyl-[acyl-carrier protein] <=> (2E)-Octadecenoyl-[acp]. (3R)-3-Hydroxyoctadecanoyl-[acyl-carrier protein] <=> (2E)-Octadecenoyl-[acp] + H2O (R07764, EC 2.3.1.-, 4.2.1.-). Catalysed by 3-hydroxyacyl-[acyl-carrier-protein] dehydratase: HIB_12210.
(2E)-Octadecenoyl-[acp] <=> Octadecanoyl-[acyl-carrier protein]. (2E)-Octadecenoyl-[acp] + NADH + H+ <=> Octadecanoyl-[acyl-carrier protein] + NAD+ (R07765, EC 1.3.1.9). Catalysed by enoyl-[acyl-carrier protein] reductase I: HIB_19080.
trans-Dec-2-enoyl-[acp] <=> cis-Dec-3-enoyl-[acp] (R07639, EC 5.3.3.14). Catalysed by 3-hydroxyacyl-[acyl-carrier protein] dehydratase / trans-2-decenoyl-[acyl-carrier protein] isomerase: HIB_14900.
Long-chain fatty acid => Long-chain acyl-CoA. ATP + Long-chain fatty acid + CoA <=> AMP + Diphosphate + Long-chain acyl-CoA (R00390, EC 6.2.1.3). Catalysed by long-chain-fatty-acid---CoA ligase: HIB_00020, HIB_05010.

[Other genes on the map]
HIB_02070: acyl carrier protein (ACP) [K02078]

[Modules complete in this genome]
beta-Oxidation, acyl-CoA synthesis (M00086)
Fatty acid biosynthesis, initiation (M00082)
Fatty acid biosynthesis, elongation (M00083)
